Pathway: Exopolysaccharide biosynthesis - Leptolinea sp. HRD-7
KEGG pathway lek00543
Organism: Leptolinea sp. HRD-7 (Prokaryotes > Bacteria > Chloroflexota > Leptolinea)
Projected from a reference pathway through KEGG orthologs, so not all of it need apply to this organism.
Class: Metabolism > Glycan biosynthesis and metabolism

Genes:
  cysE-1 (hrd7_19500): serine acetyltransferase [K00640; EC 2.3.1.30]
